MapMan bin: Cell division > cytokinesis > endoplasmic reticulum (ER) reorganisation > ER tubulae formation factor (RHD3/RL)
Species: Chenopodium quinoa
Database: MapMan bin assignment (MapMan store resource 546)
Identifier: 13.4.5.2
Parent bin: Cell division > cytokinesis > endoplasmic reticulum (ER) reorganisation

Genes assigned to this bin (2):
- aur62009822-ra
- aur62038134-ra
